Organism: Ostreococcus lucimarinus
Source: MapMan bin assignment (Mercator4 X4, Ensembl Plants 39)

Genes assigned to this bin (1):
- OSTLU_28147 (predicted protein)

MapMan bin: Cell cycle > organelle machineries > organelle fission > plastid division > MinE FtsZ assembly factor
Identifier: 13.5.2.2.4
Parent bin: Cell cycle > organelle machineries > organelle fission > plastid division
